Subunit: H2AZ2
Organism: Homo sapiens

Predicted complexes listed under this subunit:
1. NPM1, H2BC5, H2AZ2, MUS81, SCAF1, MTPAP [hu.MAP]
2. TTI1, YEATS4, MTOR, H2AZ2, KAT5, BRD8, RPAP3, DMAP1, MORF4L1, RUVBL2, RUVBL1, TRRAP [Compleat, NetworkBlast]
3. TTI1, YEATS4, ANP32A, H2AZ2, ETNPPL, KAT5, BRD8, DMAP1, MORF4L1, RUVBL2, RUVBL1, TRRAP [Compleat, NetworkBlast]
4. TP73, TTI1, YEATS4, TP53, MTOR, H2AZ2, KAT5, BRD8, DMAP1, MORF4L1, RUVBL2, RUVBL1, TRRAP [Compleat, NetworkBlast]